Histidine metabolism in Clostridium sporosphaeroides DSM 1294
Subsystem of AGORA2 Clostridium sporosphaeroides DSM 1294, a genome-scale metabolic model of Clostridium sporosphaeroides DSM 1294, version 2.01. It holds 16 reactions and 21 genes.

- ATP + 5-Phospho-alpha-D-ribose 1-diphosphate => Diphosphate + 1-(5-Phosphoribosyl)-ATP in the cytosol. ATP phosphoribosyltransferase (EC 2.4.2.17), encoded by 1121334.3.2715_2.peg or 1121334.3.2716_1.peg. MetaNetX MNXR68424.
- H2O + 1-(5-Phosphoribosyl)-ATP => H+ + Diphosphate + 1-(5-Phosphoribosyl)-AMP in the cytosol. phosphoribosyl-ATP pyrophosphatase (EC 3.6.1.31), encoded by 1121334.3.2721_5_4.peg or 1121334.3.2722_5_4.peg. MetaNetX MNXR4426.
- H2O + 1-(5-Phosphoribosyl)-AMP => 1-(5-Phosphoribosyl)-5-[(5-phosphoribosylamino)methylideneamino]imidazole-4-carboxamide in the cytosol. phosphoribosyl-AMP cyclohydrolase (EC 3.5.4.19), encoded by 1121334.3.2721_5_4.peg or 1121334.3.2722_5_4.peg. MetaNetX MNXR4424.
- 1-(5-Phosphoribosyl)-5-[(5-phosphoribosylamino)methylideneamino]imidazole-4-carboxamide <=> 5-[(5-phospho-1-deoxyribulos-1-ylamino)methylideneamino]-1-(5-phosphoribosyl)imidazole-4-carboxamide in the cytosol. 1-(5-phosphoribosyl)-5-[(5-phosphoribosylamino)methylideneamino)imidazole-4-carboxamide isomerase (EC 5.3.1.16), encoded by 1121334.3.2720_6.peg. MetaNetX MNXR4439.
- L-glutamine + 5-[(5-phospho-1-deoxyribulos-1-ylamino)methylideneamino]-1-(5-phosphoribosyl)imidazole-4-carboxamide => 5-Amino-1-(5-Phospho-D-ribosyl)imidazole-4-carboxamide + D-erythro-1-(Imidazol-4-yl)glycerol 3-phosphate + L-glutamate + H+ in the cytosol. Imidazole-glycerol-3-phosphate synthase (EC 2.4.2.-), encoded by 1121334.3.2900_7.peg. MetaNetX MNXR31741.
- D-erythro-1-(Imidazol-4-yl)glycerol 3-phosphate => H2O + 3-(Imidazol-4-yl)-2-oxopropyl phosphate in the cytosol. imidazoleglycerol-phosphate dehydratase (EC 4.2.1.19), encoded by 1121334.3.2719_8.peg. MetaNetX MNXR3090.
- 2-Oxoglutarate + L-Histidinol phosphate <=> L-glutamate + 3-(Imidazol-4-yl)-2-oxopropyl phosphate in the cytosol. Histidinol-phosphate aminotransferase (EC 2.6.1.9), encoded by 1121334.3.2718_9.peg. MetaNetX MNXR31722.
- H2O + L-Histidinol phosphate => L-Histidinol + phosphate in the cytosol. histidinol-phosphatase (EC 3.1.3.15), encoded by 1121334.3.1423_11.peg or 1121334.3.1976_11.peg. MetaNetX MNXR2969.
- H2O + L-Histidinol + 2 NAD+ => 3 H+ + L-histidine + 2 NADH in the cytosol. histidinol dehydrogenase (EC 1.1.1.23), encoded by 1121334.3.2306_15.peg or 1121334.3.2717_15.peg. MetaNetX MNXR2968.
- L-histidine => Ammonium + Urocanate in the cytosol. Histidase (EC 4.3.1.3), encoded by g.29574.CDS.3334 or g.29574.CDS.2397 or g.29574.CDS.2490. MetaNetX MNXR83116.
- H2O + Urocanate => 4-Imidazolone-5-propanoate in the cytosol. Urocanase (EC 4.2.1.49), encoded by g.29574.CDS.3290. KEGG R02914; MetaNetX MNXR105150.
- 4-Imidazolone-5-propanoate + H2O => N-Formimidoyl-L-glutamate + H+ in the cytosol. Imidazolonepropionase (EC 3.5.2.7), encoded by g.29574.CDS.3029. Rhea 23663; KEGG R02288; MetaNetX MNXR100896.
- N-Formimidoyl-L-glutamate + H2O + H+ => Formamide + L-glutamate in the cytosol. formimidoylglutamase (EC 3.5.3.8), encoded by g.29574.CDS.3014. MetaNetX MNXR33152.
- L-Histidinol + NAD+ <=> H+ + L-Histidinal + NADH in the cytosol. L-histidinol:NAD+ oxidoreductase, encoded by (g.29574.CDS.2800 or g.29574.CDS.2032) or (g.29574.CDS.2800 or g.29574.CDS.2032). MetaNetX MNXR58251.
- H2O + L-Histidinal + NAD+ => 2 H+ + L-histidine + NADH in the cytosol. L-histidinal:NAD+ oxidoreductase, encoded by (g.29574.CDS.2032 or g.29574.CDS.2800) or (g.29574.CDS.2032 or g.29574.CDS.2800). MetaNetX MNXR59227.
- H2O + imidazole-4-acetaldehyde + NAD+ => 2 H+ + imidazol-4-ylacetate + NADH in the cytosol. Imidazole Acetaldeyde Dehydrogenase (EC 1.2.1.3), encoded by g.29574.CDS.2143. Rhea 31062; KEGG R04065; MetaNetX MNXR95745.

Genes: 1121334.3.2715_2.peg, 1121334.3.2716_1.peg, g.29574.CDS.3014, g.29574.CDS.3334, g.29574.CDS.2397, g.29574.CDS.2490, 1121334.3.2306_15.peg, 1121334.3.2717_15.peg, g.29574.CDS.2800, g.29574.CDS.2032, 1121334.3.1423_11.peg, 1121334.3.1976_11.peg, 1121334.3.2718_9.peg, 1121334.3.2900_7.peg, 1121334.3.2719_8.peg, g.29574.CDS.2143, g.29574.CDS.3029, 1121334.3.2721_5_4.peg, 1121334.3.2722_5_4.peg, 1121334.3.2720_6.peg, g.29574.CDS.3290